C5-Branched dibasic acid metabolism - Stutzerimonas degradans
KEGG pathway sdeg00660
Organism: Stutzerimonas degradans (Prokaryotes > Bacteria > other Gammaproteobacteria > Stutzerimonas)
The steps and any description are KEGG's general ones. This genome's genes are matched to them by orthology.
Class: Metabolism > Carbohydrate metabolism

Isoleucine biosynthesis, pyruvate => 2-oxobutanoate (module M00535, partly present):
1) Pyruvate => (R)-2-Methylmalate. Reaction R07399. No gene is listed for this step.
2) (R)-2-Methylmalate <=> 2-Methylmaleate. (R)-2-Methylmalate <=> 2-Methylmaleate + H2O (R03896, EC 4.2.1.35). Catalysed by 3-isopropylmalate/(R)-2-methylmalate dehydratase large subunit: leuC (GOM96_00315), leuC (GOM96_02880); 3-isopropylmalate/(R)-2-methylmalate dehydratase small subunit: leuD (GOM96_00320), leuD (GOM96_02885).
3) 2-Methylmaleate <=> D-erythro-3-Methylmalate. 2-Methylmaleate + H2O <=> D-erythro-3-Methylmalate (R03898, EC 4.2.1.35). Catalysed by 3-isopropylmalate/(R)-2-methylmalate dehydratase large subunit: leuC; 3-isopropylmalate/(R)-2-methylmalate dehydratase small subunit: leuD.
4) D-erythro-3-Methylmalate <=> 2-Oxobutanoate. 2-Oxobutanoate + CO2 + NADH + H+ <=> D-erythro-3-Methylmalate + NAD+ (R00994, EC 1.1.1.85). Catalysed by 3-isopropylmalate dehydrogenase: leuB (GOM96_00325).

Further reactions:
* Pyruvate => (S)-2-Acetolactate. (S)-2-Acetolactate + CO2 <=> 2 Pyruvate (R00226, EC 2.2.1.6). Catalysed by acetolactate synthase I/II/III large subunit: GOM96_06785, GOM96_04180; acetolactate synthase I/III small subunit: ilvN (GOM96_06780).
* Itaconate <=> Itaconyl-CoA. ATP + Itaconate + CoA <=> ADP + Orthophosphate + Itaconyl-CoA (R02404, EC 6.2.1.5). Catalysed by succinyl-CoA synthetase alpha subunit: sucD (GOM96_00550); succinyl-CoA synthetase beta subunit: sucC (GOM96_00545).
* Itaconyl-CoA <=> Itaconate. Succinyl-CoA + Itaconate <=> Succinate + Itaconyl-CoA (R02407, EC 2.8.3.-). Catalysed by itaconate CoA-transferase: GOM96_03875.
* (3S)-Citramalyl-CoA <=> Pyruvate. (3S)-Citramalyl-CoA <=> Acetyl-CoA + Pyruvate (R00237, EC 4.1.3.25). Catalysed by (S)-citramalyl-CoA lyase: GOM96_03870.
* (3S)-Citramalyl-CoA <=> Itaconyl-CoA. (3S)-Citramalyl-CoA <=> Itaconyl-CoA + H2O (R02491, EC 4.2.1.56). Catalysed by itaconyl-CoA hydratase / mesaconyl-C4 CoA hydratase: GOM96_03895.
* (S)-2-Methylmalate <=> (3S)-Citramalyl-CoA. Succinyl-CoA + (S)-2-Methylmalate <=> Succinate + (3S)-Citramalyl-CoA (R03154, EC 2.8.3.22). Catalysed by itaconate CoA-transferase: GOM96_03875.
